A KEGG organism pathway
Organism: Aptenodytes forsteri (emperor penguin) (Eukaryotes > Animals > Birds > other Neoaves)
Derived from the reference map by orthology, which does not show that the pathway is active here.
Only part of this genome's gene assignments is listed here.

[Reaction sequence 1 (genes listed for only part of it)]
1) L-Histidine => Urocanate. L-Histidine <=> Urocanate + Ammonia (R01168, EC 4.3.1.3). Catalysed by histidine ammonia-lyase: HAL (103905176).
2) Urocanate => 4-Imidazolone-5-propanoate. 4-Imidazolone-5-propanoate <=> Urocanate + H2O (R02914, EC 4.2.1.49). Catalysed by urocanate hydratase: UROC1 (103903261).
3) 4-Imidazolone-5-propanoate => N-Formimino-L-glutamate. 4-Imidazolone-5-propanoate + H2O <=> N-Formimino-L-glutamate (R02288, EC 3.5.2.7). Catalysed by imidazolonepropionase: AMDHD1 (103905188).
4) N-Formimino-L-glutamate => N-Formyl-L-glutamate. Reaction R02286.
5) N-Formyl-L-glutamate => L-Glutamate. Reaction R00525.
* Alternative to steps 4-5: N-Formimino-L-glutamate <=> L-Glutamate. 5-Formiminotetrahydrofolate + L-Glutamate <=> Tetrahydrofolate + N-Formimino-L-glutamate (R02287, EC 2.1.2.5). Catalysed by glutamate formiminotransferase / formiminotetrahydrofolate cyclodeaminase: FTCD (103902136).

[Further reactions]
* beta-Alanyl-N(pi)-methyl-L-histidine => N(pi)-Methyl-L-histidine. beta-Alanyl-N(pi)-methyl-L-histidine + H2O <=> beta-Alanine + N(pi)-Methyl-L-histidine (R03288, EC 3.4.13.20). Catalysed by beta-Ala-His dipeptidase: CNDP1 (103896768).
* Imidazole-4-acetaldehyde => Imidazole-4-acetate. Imidazole-4-acetaldehyde + NAD+ + H2O <=> Imidazole-4-acetate + NADH + H+ (R04065, EC 1.2.1.3). Catalysed by aldehyde dehydrogenase (NAD+): 103898009, 103898011, ALDH2 (103902772); aldehyde dehydrogenase family 9 member A1: ALDH9A1 (103893982); aldehyde dehydrogenase family 7 member A1: ALDH7A1 (103903064).
* N-Formyl-L-aspartate => L-Aspartate. N-Formyl-L-aspartate + H2O <=> Formate + L-Aspartate (R00526, EC 3.5.1.15). Catalysed by aspartoacylase: ASPA (103898002).
* Carnosine => L-Histidine. Carnosine + H2O <=> beta-Alanine + L-Histidine (R01166, EC 3.4.13.18, 3.4.13.20). Catalysed by beta-Ala-His dipeptidase: CNDP1; cytosolic nonspecific dipeptidase: CNDP2 (103896769).
* L-Histidine => Histamine. L-Histidine <=> Histamine + CO2 (R01167, EC 4.1.1.22). Catalysed by histidine decarboxylase: HDC (103896636).
* Histamine => Imidazole-4-acetaldehyde. Histamine + Oxygen + H2O <=> Imidazole-4-acetaldehyde + Ammonia + Hydrogen peroxide (R02150, EC 1.4.3.22). Catalysed by diamine oxidase: 103896035.
* Histamine => N-Methylhistamine. S-Adenosyl-L-methionine + Histamine <=> S-Adenosyl-L-homocysteine + N-Methylhistamine (R02155, EC 2.1.1.8). Catalysed by histamine N-methyltransferase: HNMT (103899260).
* N-Methylhistamine => Methylimidazole acetaldehyde. N-Methylhistamine + H2O + Oxygen <=> Methylimidazole acetaldehyde + Ammonia + Hydrogen peroxide (R04674, EC 1.4.3.22, 1.4.3.4). Catalysed by monoamine oxidase: 103902031, MAOB (103902105); diamine oxidase: 103896035.
* Methylimidazole acetaldehyde => Methylimidazoleacetic acid. Methylimidazole acetaldehyde + NAD+ + H2O <=> Methylimidazoleacetic acid + NADH + H+ (R04996, EC 1.2.1.5). Catalysed by aldehyde dehydrogenase (NAD(P)+): 103907362, 103907373.
* Carnosine => beta-Alanyl-N(pi)-methyl-L-histidine. S-Adenosyl-L-methionine + Carnosine <=> S-Adenosyl-L-homocysteine + beta-Alanyl-N(pi)-methyl-L-histidine (R02144, EC 2.1.1.22). Catalysed by carnosine N-methyltransferase: CARNMT1 (103903961); carnosine N-methyltransferase: 103899271.

This pathway is Histidine metabolism - Aptenodytes forsteri (emperor penguin).
KEGG pathway afor00340
Class: Metabolism > Amino acid metabolism

[Modules complete in this genome]
* Histidine degradation, histidine => N-formiminoglutamate => glutamate (M00045)
